Pathway: Non-homologous end-joining - Dietzia psychralcaliphila
KEGG pathway dpc03450
Organism: Dietzia psychralcaliphila (Prokaryotes > Bacteria > Actinomycetota > Dietzia)
The steps and any description are KEGG's general ones. This genome's genes are matched to them by orthology.
Class: Genetic Information Processing > Replication and repair

Genes
* A6048_13980: Ku protein [K10979]
* A6048_14005: ATP-dependent DNA ligase [K01971; EC 6.5.1.1]
